AGORA2 Eubacterium ventriosum ATCC 27560: Pentose phosphate pathway
Organism: Eubacterium ventriosum ATCC 27560
14 reactions and 18 genes.

reaction | equation | compartment | EC | gene rule | PMID
DRBK: Deoxyribokinase | ATP + 2-deoxy-D-ribose => 2-deoxy-D-ribose 5-phosphate(2-) + ADP + H+ | cytosol | 2.7.1.15 | 411463.4.peg.1197 | -
DRPAr: 2-Deoxy-D-ribose-5-phosphate acetaldehyde-lyase | 2-deoxy-D-ribose 5-phosphate(2-) <=> Acetaldehyde + Glyceraldehyde 3-phosphate | cytosol | 4.1.2.4 | 411463.4.peg.2390 | -
TALA: Transaldolase | Glyceraldehyde 3-phosphate + Sedoheptulose 7-phosphate <=> D-Erythrose 4-phosphate + D-Fructose 6-phosphate | cytosol | 2.2.1.2 | 411463.4.1547_41.peg | -
FBA3: Sedoheptulose 1,7-bisphosphate D-glyceraldehyde-3-phosphate-lyase | Sedoheptulose 1,7-bisphosphate <=> Dihydroxyacetone phosphate + D-Erythrose 4-phosphate | cytosol | 4.1.2.13 | 411463.4.peg.2073 | -
TKT2: Transketolase | D-Erythrose 4-phosphate + D-xylulose 5-phosphate(2-) <=> D-Fructose 6-phosphate + Glyceraldehyde 3-phosphate | cytosol | 2.2.1.1 | 411463.4.1545_43.peg or 411463.4.1546_44.peg or 411463.4.183_43.peg or 411463.4.184_44.peg or 411463.4.753_43.peg or 411463.4.754_44.peg | -
TKT1: Transketolase | alpha-D-Ribose 5-phosphate + D-xylulose 5-phosphate(2-) <=> Glyceraldehyde 3-phosphate + Sedoheptulose 7-phosphate | cytosol | 2.2.1.1 | 411463.4.1545_43.peg or 411463.4.1546_44.peg or 411463.4.183_43.peg or 411463.4.184_44.peg or 411463.4.753_43.peg or 411463.4.754_44.peg | -
PFK_3: ATPSedoheptulose 7-phosphate 1-phosphotransferase | ATP + Sedoheptulose 7-phosphate => ADP + H+ + Sedoheptulose 1,7-bisphosphate | cytosol | 2.7.1.11 | 411463.4.peg.1955 or 411463.4.peg.2074 | -
r0570: 2-Deoxy-D-Ribose 1-Phosphate 1, 5-Phosphomutase Ec:5.4.2.7 | 2-Deoxy-D-ribose 1-phosphate <=> 2-deoxy-D-ribose 5-phosphate(2-) | cytosol | 5.4.2.7 | 411463.4.peg.1885 | -
G15LACH: D-Glucono-1,5-lactone lactonohydrolase | Gluconolactone + H2O <=> D-gluconate + H+ | cytosol | 3.1.1.17 | 411463.4.peg.1525 | -
PPM: Phosphopentomutase | alpha-D-Ribose 1-phosphate <=> alpha-D-Ribose 5-phosphate | cytosol | 5.4.2.-, 5.4.2.2, 5.4.2.7 | 411463.4.peg.1885 | -
PRPPS: Phosphoribosylpyrophosphate Synthetase | ATP + alpha-D-Ribose 5-phosphate <=> AMP + H+ + 5-Phospho-alpha-D-ribose 1-diphosphate | cytosol | 2.7.6.1 | 411463.4.peg.1689 | -
RPI: Ribose-5-Phosphate Isomerase | alpha-D-Ribose 5-phosphate <=> D-ribulose 5-phosphate(2-) | cytosol | 5.3.1.6 | 411463.4.1195_40.peg or 411463.4.1719_40.peg | -
RPE: Ribulose 5-Phosphate 3-Epimerase | D-ribulose 5-phosphate(2-) <=> D-xylulose 5-phosphate(2-) | cytosol | 5.1.3.1 | 411463.4.peg.964 | -
RBK: Ribokinase | ATP + D-ribose => ADP + H+ + alpha-D-Ribose 5-phosphate | cytosol | 2.7.1.15 | 411463.4.peg.1197 | -

Genes: 411463.4.peg.1197, 411463.4.peg.2390, 411463.4.peg.2073, 411463.4.peg.1525, 411463.4.peg.1955, 411463.4.peg.2074, 411463.4.peg.1885, 411463.4.peg.1689, 411463.4.peg.964, 411463.4.1195_40.peg, 411463.4.1719_40.peg, 411463.4.1547_41.peg, 411463.4.1545_43.peg, 411463.4.1546_44.peg, 411463.4.183_43.peg, 411463.4.184_44.peg, 411463.4.753_43.peg, 411463.4.754_44.peg